Subunit: MYG1
Organism: Homo sapiens

Predicted complexes listed under this subunit:
1. CCL5, MYG1 [hu.MAP3]
2. LHPP, HDHD2, MYG1 [hu.MAP3]